galactolipid biosynthesis I

Organism: Zea mays NC350
Source: MaizeGDB_E2P2_NC350 E2P2 pathway table (computationally predicted pathway/genome database)

Identifier: PWY-401
Synonyms: galactosylglyceride biosynthesis I; glycosylglyceride biosynthesis
Pathway class: Glycolipid Biosynthesis
Evidence in the reference record: computational

Summary (from the reference record of this pathway):
General Info Phosphoglycerides (phospholipids) are major membrane lipids found in nature which have phosphate as their hydrophilic heads. In contrast, the plant plastid (including chloroplast) membrane only has phosphoglycerides as a minor constituent. Instead, glycosylglycerides (glycolipids) are the main membrane lipids, which have sugars as their hydrophilic heads. There are three important glycosylglycerides: monogalactosyldiacylglycerol (MGDG), digalactosyldiacylglycerol (DGDG), and sulfoquinovosyldiacylglycerol (SQDG, see sulfolipid biosynthesis). Both MGDG and DGDG have galactose as the sugar group and are also known as galactolipids. SQDG has sulfoquinovose as the sugar group and is thus known as sulfolipid. All these glycosylglycerides are synthesized within the chloroplast using diacylglycerol (DAG) as the substrate. In plants, DAG and DAG-derived glycosylglycerides are classified as either prokaryotic or eukaryotic. The prokaryotic pathway uses fatty acids synthesized de novo in plastids. Because of the substrate specificity of plastid acyltransferases, the DAG pool made from the prokaryotic pathway has 16-carbon fatty acids at the sn-2 position of glycerol backbone, and 18-carbon at the sn-1 position. The C18/C16 structure is similar to that of cyanobacteria glycerolipids and is called prokaryotic. In the eukaryotic pathway, fatty acids synthesized in plastids are exported to cytosol, and are used in endoplasmic reticulum for the synthesis of DAG. Because of the substrate specificity of ER isozyme acyltransferases, the DAG pool is highly enriched with 18-carbon fatty acids at sn-1 and sn-2 positions. The C18/C18 structure is only found in eukaryotic lipids, and is thus called eukaryotic. About this pathway In Arabidopsis, MGD1 and DGD1 are responsible for the bulk of MGDG and DGDG biosynthesis, respectively. MGD2, MGD3 and DGD2 are of conditional importance in glycolipid biosynthesis when the plants are under phosphate deprivation. In addition to MGDG and DGDG, under certain circumstances, plants can synthesize higher galactosylated forms of galactoglycerolipids by a galactolipid:galactolipid galactosyltransferase (GGGT). The GGGT activity is not detectable in plants under normal growth conditions. Since GGGT activity also generates a DAG molecule, by providing DAG, it is postulated to be involved in remodeling of MGDG or triacylglycerol biosynthesis in extreme conditions.

Reaction steps:
1. UDP-α-D-galactose + a 1,2-diacyl-sn-glycerol => a 1,2-diacyl-3-O-(β-D-galactopyranosyl)-sn-glycerol + UDP + H+ (EC 2.4.1.46; 2.4.1.46-RXN)
   enzyme: monogalactosyldiacylglycerol synthase, encoded by Zm00036ab035840, Zm00036ab264490, Zm00036ab322950
2. 2 1,2-diacyl-3-O-(β-D-galactopyranosyl)-sn-glycerol => a 1,2-diacyl-sn-glycerol + a 1,2-diacyl-3-O-[β-D-galactosyl-(1→6)-β-D-galactosyl]-sn-glycerol (EC 2.4.1.184; RXN-1226)
   no enzyme is linked to this step in the database
3. a 1,2-diacyl-3-O-(β-D-galactopyranosyl)-sn-glycerol + a 1,2-diacyl-3-O-[β-D-galactosyl-(1→6)-β-D-galactosyl]-sn-glycerol => a trigalactosyldiacylglycerol + a 1,2-diacyl-sn-glycerol (EC 2.4.1.184; RXN-9721)
   no enzyme is linked to this step in the database
4. a 1,2-diacyl-3-O-(β-D-galactopyranosyl)-sn-glycerol + a trigalactosyldiacylglycerol => a tetragalactosyldiacylglycerol + a 1,2-diacyl-sn-glycerol (EC 2.4.1.184; RXN-16635)
   no enzyme is linked to this step in the database
5. UDP-α-D-galactose + a 1,2-diacyl-3-O-(β-D-galactopyranosyl)-sn-glycerol => an α,β-digalactosyldiacylglycerol + UDP + H+ (EC 2.4.1.241; RXN-1225)
   enzyme: digalactosyldiacylglycerol synthase, encoded by Zm00036ab009190, Zm00036ab012470, Zm00036ab085930, Zm00036ab093520, Zm00036ab161080, Zm00036ab207650, Zm00036ab207880, Zm00036ab249040, Zm00036ab435600
   follows step 1

Genes (12): Zm00036ab035840, Zm00036ab264490, Zm00036ab322950, Zm00036ab009190, Zm00036ab012470, Zm00036ab085930, Zm00036ab093520, Zm00036ab161080, Zm00036ab207650, Zm00036ab207880, Zm00036ab249040, Zm00036ab435600
